RNA polymerase - Rhizobium etli bv. mimosae Mim1
KEGG pathway rel03020
Organism: Rhizobium etli bv. mimosae Mim1 (Prokaryotes > Bacteria > Alphaproteobacteria > Rhizobium)
Projected from a reference pathway through KEGG orthologs, so not all of it need apply to this organism.
Class: Genetic Information Processing > Transcription

Genes:
rpoB (REMIM1_CH01699): DNA-directed RNA polymerase subunit beta [K03043; EC 2.7.7.6]
rpoC (REMIM1_CH01700): DNA-directed RNA polymerase subunit beta' [K03046; EC 2.7.7.6]
rpoA (REMIM1_CH01735): DNA-directed RNA polymerase subunit alpha [K03040; EC 2.7.7.6]
rpoZ (REMIM1_CH01393): DNA-directed RNA polymerase subunit omega [K03060; EC 2.7.7.6]
REMIM1_PF00996: DNA-directed RNA polymerase subunit omega/K/RPABC2 protein [K03060; EC 2.7.7.6]
